Phosphatidylethanolamine biosynthesis in Agrilus planipennis

Class: Phospholipid metabolism. Proteins placed by automatic annotation (unreviewed entries).

Sub-pathway: phosphatidylethanolamine from CDP-diacylglycerol
Step 2 of 2: phosphatidylserine decarboxylase (EC 4.1.1.65). Genes: LOC108739146 (A0A7F5QVE2)
  a 1,2-diacyl-sn-glycero-3-phospho-L-serine + H(+) = a 1,2-diacyl-sn-glycero-3-phosphoethanolamine + CO2 [RHEA:20828]

Not placed at a step:
Other members. Genes: LOC108737111 (A0A1W4WXP3), LOC108739146 (A0A1W4X7T3)
